Organism: Micromonospora arida. Proteins placed by automatic annotation (unreviewed entries).

Other members. Genes: pafA (DLJ58_10655, A0A3N9XD90)

Pathway: protein pupylation (protein modification) in Micromonospora arida.
